A KEGG organism pathway
Organism: Anomalospiza imberbis (cuckoo-finch) (Eukaryotes > Animals > Birds > Passeriformes)
Genes are placed on KEGG's reference pathway by orthology. The organism may not use every step.
Only part of this genome's gene assignments is listed here.

Reaction sequence 1 (genes listed for only part of it)
(1) (6Z,9Z,12Z,15Z,18Z,21Z)-Tetracosahexaenoyl-CoA => (2E,6Z,9Z,12Z,15Z,18Z,21Z)-Tetracosaheptaenoyl-CoA. (6Z,9Z,12Z,15Z,18Z,21Z)-Tetracosahexaenoyl-CoA + Oxygen <=> (2E,6Z,9Z,12Z,15Z,18Z,21Z)-Tetracosaheptaenoyl-CoA + Hydrogen peroxide (R07934, EC 1.3.3.6). Catalysed by acyl-CoA oxidase: ACOX3 (137472987), ACOX1 (137485143).
(2) (2E,6Z,9Z,12Z,15Z,18Z,21Z)-Tetracosaheptaenoyl-CoA => (3R,6Z,9Z,12Z,15Z,18Z,21Z)-3-Hydroxytetracosahexaenoyl-CoA. Reaction R07935.
(3) (3R,6Z,9Z,12Z,15Z,18Z,21Z)-3-Hydroxytetracosahexaenoyl-CoA => (6Z,9Z,12Z,15Z,18Z,21Z)-3-Oxotetracosahexaenoyl-CoA. Reaction R07936.
(4) (6Z,9Z,12Z,15Z,18Z,21Z)-3-Oxotetracosahexaenoyl-CoA => (4Z,7Z,10Z,13Z,16Z,19Z)-Docosahexaenoyl-CoA. (4Z,7Z,10Z,13Z,16Z,19Z)-Docosahexaenoyl-CoA + Acetyl-CoA <=> CoA + (6Z,9Z,12Z,15Z,18Z,21Z)-3-Oxotetracosahexaenoyl-CoA (R07937, EC 2.3.1.16). Catalysed by acetyl-CoA acyltransferase 1: ACAA1 (137464241).
(5) New starting compound: (6Z,9Z,12Z,15Z,18Z)-Tetracosapentaenoyl-CoA => (2E,6Z,9Z,12Z,15Z,18Z)-Tetracosahexaenoyl-CoA. (6Z,9Z,12Z,15Z,18Z)-Tetracosapentaenoyl-CoA + Oxygen <=> (2E,6Z,9Z,12Z,15Z,18Z)-Tetracosahexaenoyl-CoA + Hydrogen peroxide (R07950, EC 1.3.3.6). Catalysed by acyl-CoA oxidase: ACOX3, ACOX1.
(6) (2E,6Z,9Z,12Z,15Z,18Z)-Tetracosahexaenoyl-CoA => (3R,6Z,9Z,12Z,15Z,18Z)-3-Hydroxytetracosapentaenoyl-CoA. Reaction R07951.
(7) (3R,6Z,9Z,12Z,15Z,18Z)-3-Hydroxytetracosapentaenoyl-CoA => (6Z,9Z,12Z,15Z,18Z)-3-Oxotetracosapentaenoyl-CoA. Reaction R07952.
(8) (6Z,9Z,12Z,15Z,18Z)-3-Oxotetracosapentaenoyl-CoA => (4Z,7Z,10Z,13Z,16Z)-Docosapentaenoyl-CoA. (4Z,7Z,10Z,13Z,16Z)-Docosapentaenoyl-CoA + Acetyl-CoA <=> CoA + (6Z,9Z,12Z,15Z,18Z)-3-Oxotetracosapentaenoyl-CoA (R07953, EC 2.3.1.16). Catalysed by acetyl-CoA acyltransferase 1: ACAA1.

Further reactions
  (4Z,7Z,10Z,13Z,16Z,19Z)-Docosahexaenoyl-CoA => (4Z,7Z,10Z,13Z,16Z,19Z)-Docosahexaenoic acid. (4Z,7Z,10Z,13Z,16Z,19Z)-Docosahexaenoyl-CoA + H2O <=> CoA + (4Z,7Z,10Z,13Z,16Z,19Z)-Docosahexaenoic acid (R08180, EC 3.1.2.2). Catalysed by acyl-coenzyme A thioesterase 1/2/4: 137475730.
  Palmitoyl-CoA => Hexadecanoic acid. Palmitoyl-CoA + H2O <=> CoA + Hexadecanoic acid (R01274, EC 3.1.2.2). Catalysed by acyl-coenzyme A thioesterase 1/2/4: 137475730; acyl-coenzyme A thioesterase 7: ACOT7 (137461946).
  3-Hydroxyoctadecanoyl-CoA => (2E)-Octadecenoyl-CoA. 3-Hydroxyoctadecanoyl-CoA <=> (2E)-Octadecenoyl-CoA + H2O (R07760, EC 4.2.1.134). Catalysed by very-long-chain (3R)-3-hydroxyacyl-CoA dehydratase: HACD4 (137464762), HACD2 (137476929), HACD3 (137481702), HACD1 (137486810).
  NADPH + H+ + (2E)-Octadecenoyl-CoA => Stearoyl-CoA. (2E)-Octadecenoyl-CoA + NADPH + H+ <=> Stearoyl-CoA + NADP+ (R07761, EC 1.3.1.93). Catalysed by very-long-chain enoyl-CoA reductase: TECR (137466454), 137479370.
  Stearoyl-CoA => Oleoyl-CoA. Stearoyl-CoA + 2 Ferrocytochrome b5 + Oxygen + 2 H+ <=> Oleoyl-CoA + 2 Ferricytochrome b5 + 2 H2O (R02222, EC 1.14.19.1). Catalysed by stearoyl-CoA desaturase (Delta-9 desaturase): SCD5 (137472514), SCD (137478026).
  Oleoyl-CoA => (9Z)-Octadecenoic acid. Oleoyl-CoA + H2O <=> CoA + (9Z)-Octadecenoic acid (R08176, EC 3.1.2.2). Catalysed by acyl-coenzyme A thioesterase 1/2/4: 137475730; acyl-coenzyme A thioesterase 7: ACOT7.
  Linoleoyl-CoA => gamma-Linolenoyl-CoA. Linoleoyl-CoA + 2 Ferrocytochrome b5 + Oxygen + 2 H+ <=> gamma-Linolenoyl-CoA + 2 Ferricytochrome b5 + 2 H2O (R03814, EC 1.14.19.3). Catalysed by acyl-CoA 6-desaturase (Delta-6 desaturase): 137476178.
  gamma-Linolenoyl-CoA => (6Z,9Z,12Z)-Octadecatrienoic acid. gamma-Linolenoyl-CoA + H2O <=> CoA + (6Z,9Z,12Z)-Octadecatrienoic acid (R08181, EC 3.1.2.2). Catalysed by acyl-coenzyme A thioesterase 1/2/4: 137475730; acyl-coenzyme A thioesterase 7: ACOT7.
  Linoleoyl-CoA => Linoleate. Linoleoyl-CoA + H2O <=> CoA + Linoleate (R08177, EC 3.1.2.2). Catalysed by acyl-coenzyme A thioesterase 1/2/4: 137475730; acyl-coenzyme A thioesterase 7: ACOT7.
  (9Z,12Z,15Z)-Octadecatrienoyl-CoA => (6Z,9Z,12Z,15Z)-Octadecatetraenoyl-CoA. (9Z,12Z,15Z)-Octadecatrienoyl-CoA + 2 Ferrocytochrome b5 + Oxygen + 2 H+ <=> (6Z,9Z,12Z,15Z)-Octadecatetraenoyl-CoA + 2 Ferricytochrome b5 + 2 H2O (R07933, EC 1.14.19.3). Catalysed by acyl-CoA 6-desaturase (Delta-6 desaturase): 137476178.
  (9Z,12Z,15Z)-Octadecatrienoyl-CoA => (9Z,12Z,15Z)-Octadecatrienoic acid. (9Z,12Z,15Z)-Octadecatrienoyl-CoA + H2O <=> CoA + (9Z,12Z,15Z)-Octadecatrienoic acid (R08178, EC 3.1.2.2). Catalysed by acyl-coenzyme A thioesterase 1/2/4: 137475730; acyl-coenzyme A thioesterase 7: ACOT7.
  Oleoyl-CoA => (6Z,9Z)-Octadecadienoyl-CoA. Oleoyl-CoA + 2 Ferrocytochrome b5 + Oxygen + 2 H+ <=> (6Z,9Z)-Octadecadienoyl-CoA + 2 Ferricytochrome b5 + 2 H2O (R12167, EC 1.14.19.3). Catalysed by acyl-CoA 6-desaturase (Delta-6 desaturase): 137476178.
  Stearoyl-CoA => Octadecanoic acid. Stearoyl-CoA + H2O <=> CoA + Octadecanoic acid (R08174, EC 3.1.2.2). Catalysed by acyl-coenzyme A thioesterase 1/2/4: 137475730; acyl-coenzyme A thioesterase 7: ACOT7.
  Eicosanoyl-CoA => Icosanoic acid. Eicosanoyl-CoA + H2O <=> CoA + Icosanoic acid (R08175, EC 3.1.2.2). Catalysed by acyl-coenzyme A thioesterase 1/2/4: 137475730.
  (9Z,12Z,15Z,18Z,21Z)-Tetracosapentaenoyl-CoA => (6Z,9Z,12Z,15Z,18Z,21Z)-Tetracosahexaenoyl-CoA. (9Z,12Z,15Z,18Z,21Z)-Tetracosapentaenoyl-CoA + 2 Ferrocytochrome b5 + Oxygen + 2 H+ <=> (6Z,9Z,12Z,15Z,18Z,21Z)-Tetracosahexaenoyl-CoA + 2 Ferricytochrome b5 + 2 H2O (R11110, EC 1.14.19.3). Catalysed by acyl-CoA 6-desaturase (Delta-6 desaturase): 137476178.
  (9Z,12Z,15Z,18Z)-Tetracosatetraenoyl-CoA => (6Z,9Z,12Z,15Z,18Z)-Tetracosapentaenoyl-CoA. (9Z,12Z,15Z,18Z)-Tetracosatetraenoyl-CoA + 2 Ferrocytochrome b5 + Oxygen + 2 H+ <=> (6Z,9Z,12Z,15Z,18Z)-Tetracosapentaenoyl-CoA + 2 Ferricytochrome b5 + 2 H2O (R11111, EC 1.14.19.3). Catalysed by acyl-CoA 6-desaturase (Delta-6 desaturase): 137476178.
  Icosenoyl-CoA => (8Z,11Z)-Icosadienoyl-CoA. Icosenoyl-CoA + 2 Ferrocytochrome b5 + Oxygen + 2 H+ <=> (8Z,11Z)-Icosadienoyl-CoA + 2 Ferricytochrome b5 + 2 H2O (R12168, EC 1.14.19.3). Catalysed by acyl-CoA 6-desaturase (Delta-6 desaturase): 137476178.
  (11Z,14Z,17Z)-Icosatrienoyl-CoA => (8Z,11Z,14Z,17Z)-Icosatetraenoyl-CoA. (11Z,14Z,17Z)-Icosatrienoyl-CoA + 2 Ferrocytochrome b5 + Oxygen + 2 H+ <=> (8Z,11Z,14Z,17Z)-Icosatetraenoyl-CoA + 2 Ferricytochrome b5 + 2 H2O (R12170, EC 1.14.19.3). Catalysed by acyl-CoA 6-desaturase (Delta-6 desaturase): 137476178.
  (5Z,8Z,11Z,14Z,17Z)-Icosapentaenoyl-CoA => (5Z,8Z,11Z,14Z,17Z)-Icosapentaenoic acid. (5Z,8Z,11Z,14Z,17Z)-Icosapentaenoyl-CoA + H2O <=> CoA + (5Z,8Z,11Z,14Z,17Z)-Icosapentaenoic acid (R08179, EC 3.1.2.2). Catalysed by acyl-coenzyme A thioesterase 1/2/4: 137475730.
  (11Z,14Z)-Icosadienoyl-CoA => 8,11,14-Eicosatrienoyl-CoA. (11Z,14Z)-Icosadienoyl-CoA + 2 Ferrocytochrome b5 + Oxygen + 2 H+ <=> 8,11,14-Eicosatrienoyl-CoA + 2 Ferricytochrome b5 + 2 H2O (R12171, EC 1.14.19.3). Catalysed by acyl-CoA 6-desaturase (Delta-6 desaturase): 137476178.
  8,11,14-Eicosatrienoyl-CoA => Dihomo-gamma-linolenate. 8,11,14-Eicosatrienoyl-CoA + H2O <=> CoA + Dihomo-gamma-linolenate (R08182, EC 3.1.2.2). Catalysed by acyl-coenzyme A thioesterase 1/2/4: 137475730.
  Arachidonyl-CoA => Arachidonate. Arachidonyl-CoA + H2O <=> CoA + Arachidonate (R08183, EC 3.1.2.2). Catalysed by acyl-coenzyme A thioesterase 1/2/4: 137475730.
  Palmitoyl-CoA => Sapienoyl-CoA. Palmitoyl-CoA + 2 Ferrocytochrome b5 + Oxygen + 2 H+ <=> Sapienoyl-CoA + 2 Ferricytochrome b5 + 2 H2O (R12172, EC 1.14.19.3). Catalysed by acyl-CoA 6-desaturase (Delta-6 desaturase): 137476178.
  Palmitoyl-CoA => Palmitoleoyl-CoA. Palmitoyl-CoA + 2 Ferrocytochrome b5 + Oxygen + 2 H+ <=> Palmitoleoyl-CoA + 2 Ferricytochrome b5 + 2 H2O (R12173, EC 1.14.19.1). Catalysed by stearoyl-CoA desaturase (Delta-9 desaturase): SCD5, SCD.

Other genes on the map
  ELOVL5 (137470386): elongation of very long chain fatty acids protein 5 [K10244; EC 2.3.1.199]
  ELOVL4 (137470482): elongation of very long chain fatty acids protein 4 [K10249; EC 2.3.1.199]
  137474212: elongation of very long chain fatty acids protein 4 [K10249; EC 2.3.1.199]
  ELOVL7 (137465385): elongation of very long chain fatty acids protein 7 [K10250; EC 2.3.1.199]

Name of this pathway: Biosynthesis of unsaturated fatty acids - Anomalospiza imberbis (cuckoo-finch)
KEGG pathway aib01040
Class: Metabolism > Lipid metabolism
